One subsystem of EMBL GEMs Desulfurispora thermophila DSM 16022, a genome-scale metabolic model of Desulfurispora thermophila DSM 16022: 10 reactions and 8 genes.
The model file names no subsystems; reactions are grouped by the subsystem or pathway that their identifiers have in BiGG, VMH, KEGG or MetaCyc, so a group may be only a fragment of its pathway.

- (R)-2,3-Dihydroxy-3-methylpentanoate => H2O + R 2 Oxo 3 methylpentanoate in the cytosol. Dihydroxy acid dehydratase  2 3 dihydroxy 3 methylpentanoate, encoded by WP_018084525.1.
- H2O + L-Isoleucine + Nicotinamide adenine dinucleotide <=> H+ + Nicotinamide adenine dinucleotide - reduced + Ammonium + R 2 Oxo 3 methylpentanoate in the cytosol. Isoleucine dehydrogenase (EC 1.4.1.20, 1.4.1.9), no gene assigned.
- D-erythro-1-(Imidazol-4-yl)glycerol 3-phosphate + H+ => H2O + 3-(Imidazol-4-yl)-2-oxopropyl phosphate in the cytosol. Imidazoleglycerol phosphate dehydratase (EC 4.2.1.19), encoded by WP_018084795.1.
- L-Glutamate + 3-(Imidazol-4-yl)-2-oxopropyl phosphate => 2-Oxoglutarate + H+ + L-Histidinol phosphate in the cytosol. Histidinol phosphate transaminase (EC 2.6.1.9), encoded by WP_018084794.1.
- H2O + 4-Imidazolone-5-propanoate => N-Formimidoyl-L-glutamate in the cytosol. Imidazolonepropionase (EC 3.5.2, 3.5.2.7), encoded by WP_018086094.1.
- Coenzyme A + Nicotinamide adenine dinucleotide + S Methylmalonate semialdehyde => CO2 + Nicotinamide adenine dinucleotide - reduced + Propanoyl-CoA in the cytosol. Methylmalonate semialdehyde dehydrogenase  acylating, no gene assigned.
- N2-Acetyl-L-ornithine + L-Glutamate <=> N-Acetyl-L-glutamate + L Ornithine in the cytosol. Ornithine transacetylase (EC 2.3.1.35), encoded by WP_018084514.1.
- Carbamoyl phosphate + L Ornithine <=> L-Citrulline + H+ + Phosphate in the cytosol. Ornithine carbamoyltransferase (EC 2.1.3.3), encoded by WP_018084518.1.
- H+ + H2O + 1-(5-Phosphoribosyl)-AMP => 1-(5-Phosphoribosyl)-5-[(5-phosphoribosylamino)methylideneamino]imidazole-4-carboxamide in the cytosol. Phosphoribosyl AMP cyclohydrolase (EC 3.5.4.19), encoded by WP_018084799.1.
- L-Aspartate + 2-keto-4-methylthiobutyrate => L-Methionine + Oxaloacetate in the cytosol. 2 keto 4 methylthiobutyrate transamination, encoded by WP_018084926.1.

Genes: WP_018084525.1, WP_018084794.1, WP_018084795.1, WP_018086094.1, WP_018084518.1, WP_018084514.1, WP_018084799.1, WP_018084926.1

Subsystem: Amino acids and related molecules